Organism: Metapseudomonas lalkuanensis. Proteins placed by automatic annotation (unreviewed entries).

Sub-pathway: L-leucine from 3-methyl-2-oxobutanoate
Step 1 of 4: 2-isopropylmalate synthase (EC 2.3.3.13). Genes: leuA (FXN65_05390, A0A5J6QIW3), leuA (FXN65_23355, A0A5J6QQV1)
  3-methyl-2-oxobutanoate + acetyl-CoA + H2O = (2S)-2-isopropylmalate + CoA + H(+) [RHEA:21524]
Step 2 of 4: 3-isopropylmalate dehydratase (EC 4.2.1.33). Genes: leuD (FXN65_09300, A0A5J6QI71), leuC (FXN65_09295, A0A5J6QIQ3)
  (2R,3S)-3-isopropylmalate = (2S)-2-isopropylmalate [RHEA:32287]
Step 3 of 4: 3-isopropylmalate dehydrogenase (EC 1.1.1.85). Genes: leuB (FXN65_09310, A0A5J6QN43)
  (2R,3S)-3-isopropylmalate + NAD(+) = 4-methyl-2-oxopentanoate + CO2 + NADH [RHEA:32271]
Step 4 of 4: branched-chain-amino-acid transaminase (EC 2.6.1.42). Genes: ilvE (FXN65_25665, A0A5J6QR88)
  L-valine + 2-oxoglutarate = 3-methyl-2-oxobutanoate + L-glutamate [RHEA:24813]
  L-leucine + 2-oxoglutarate = 4-methyl-2-oxopentanoate + L-glutamate [RHEA:18321]
  L-isoleucine + 2-oxoglutarate = (S)-3-methyl-2-oxopentanoate + L-glutamate [RHEA:24801]

Pathway: L-leucine biosynthesis (amino-acid biosynthesis) in Metapseudomonas lalkuanensis.
